1,6-anhydro-N-acetylmuramate degradation in Halomonas nitroreducens

Class: Amino-sugar metabolism. Proteins placed by automatic annotation (unreviewed entries).

Member: anhydro-N-acetylmuramic acid kinase (EC 2.7.1.170). Genes: anmK (EKG36_05045, A0A431V570)
  1,6-anhydro-N-acetyl-beta-muramate + ATP + H2O = N-acetyl-D-muramate 6-phosphate + ADP + H(+) [RHEA:24952]
